Organism: Microbotryum intermedium. Proteins placed by automatic annotation (unreviewed entries).

Sub-pathway: (R)-lactate from methylglyoxal
Step 2 of 2: hydroxyacylglutathione hydrolase (EC 3.1.2.6). Genes: BQ2448_6393 (A0A238FPN0)
  an S-(2-hydroxyacyl)glutathione + H2O = a 2-hydroxy carboxylate + glutathione + H(+) [RHEA:21864]

Pathway: methylglyoxal degradation (secondary metabolite metabolism) in Microbotryum intermedium.
